MapMan bin: Chromatin organisation > DNA methylation > RNA-independent DNA methylation > BRAT1-BRP1 anti-silencing regulator complex
Species: Prasinoderma coloniale
Database: MapMan bin assignment (PLAZA 5.0)
Identifier: 12.5.2.6
Parent bin: Chromatin organisation > DNA methylation > RNA-independent DNA methylation
Child terms with annotated genes: Chromatin organisation > DNA methylation > RNA-independent DNA methylation > BRAT1-BRP1 anti-silencing regulator complex > component BRAT1 (1)

Chromatin organisation > DNA methylation > RNA-independent DNA methylation > BRAT1-BRP1 anti-silencing regulator complex > component BRAT1 (1):
- PRCOL_00001556
